L-threonine biosynthesis in Halogranum amylolyticum

Class: Amino-acid biosynthesis. Proteins placed by automatic annotation (unreviewed entries).

Sub-pathway: L-threonine from L-aspartate
Step 1 of 5: aspartate kinase (EC 2.7.2.4). Genes: SAMN04487948_103462 (A0A1H8R327)
  L-aspartate + ATP = 4-phospho-L-aspartate + ADP [RHEA:23776]
Step 4 of 5: homoserine kinase (EC 2.7.1.39). Genes: thrB (SAMN04487948_101628, A0A1H8NLH8)
  L-homoserine + ATP = O-phospho-L-homoserine + ADP + H(+) [RHEA:13985]

Not placed at a step:
Other members. Genes: SAMN04487948_10319 (A0A1H8QC68), SAMN04487948_103504 (A0A1H8R5N0)
